A KEGG organism pathway
Organism: Desulfococcus multivorans (Prokaryotes > Bacteria > Thermodesulfobacteriota > Desulfococcus)
Derived from the reference map by orthology, which does not show that the pathway is active here.

## Reaction sequence 1
(1) alpha-D-Glucose => alpha-D-Glucose 6-phosphate. ATP + alpha-D-Glucose <=> ADP + alpha-D-Glucose 6-phosphate (R01786, EC 2.7.1.2). Catalysed by glucokinase: glk (Dmul_14010).
(2) alpha-D-Glucose 6-phosphate <=> D-Fructose 6-phosphate (R13199, EC 5.3.1.9). Catalysed by glucose-6-phosphate isomerase: pgi (Dmul_38130).
(3) D-Fructose 6-phosphate => D-Fructose 1,6-bisphosphate. ATP + D-Fructose 6-phosphate <=> ADP + D-Fructose 1,6-bisphosphate (R00756, EC 2.7.1.11). Catalysed by 6-phosphofructokinase 1: pfk (Dmul_09480); ATP-dependent phosphofructokinase / diphosphate-dependent phosphofructokinase: pfkA2 (Dmul_32130).
(4) D-Fructose 1,6-bisphosphate <=> Glycerone phosphate + D-Glyceraldehyde 3-phosphate (R01068, EC 4.1.2.13). Catalysed by fructose-bisphosphate aldolase, class II: Dmul_11710.
(5) Glycerone phosphate <=> D-Glyceraldehyde 3-phosphate. D-Glyceraldehyde 3-phosphate <=> Glycerone phosphate (R01015, EC 5.3.1.1). Catalysed by triosephosphate isomerase (TIM): tpiA (Dmul_10370).
(6) D-Glyceraldehyde 3-phosphate <=> 3-Phospho-D-glyceroyl phosphate. D-Glyceraldehyde 3-phosphate + Orthophosphate + NAD+ <=> 3-Phospho-D-glyceroyl phosphate + NADH + H+ (R01061, EC 1.2.1.12). Catalysed by glyceraldehyde 3-phosphate dehydrogenase (phosphorylating): gap2 (Dmul_30910), gap1 (Dmul_00120).
(7) 3-Phospho-D-glyceroyl phosphate <=> 3-Phospho-D-glycerate. ATP + 3-Phospho-D-glycerate <=> ADP + 3-Phospho-D-glyceroyl phosphate (R01512, EC 2.7.2.3). Catalysed by phosphoglycerate kinase: pgk (Dmul_30510).
(8) 3-Phospho-D-glycerate <=> 2-Phospho-D-glycerate. 2-Phospho-D-glycerate <=> 3-Phospho-D-glycerate (R01518, EC 5.4.2.12). Catalysed by 2,3-bisphosphoglycerate-independent phosphoglycerate mutase: gpmI (Dmul_14250); 2,3-bisphosphoglycerate-independent phosphoglycerate mutase: apgM (Dmul_36820).
(9) 2-Phospho-D-glycerate <=> Phosphoenolpyruvate. 2-Phospho-D-glycerate <=> Phosphoenolpyruvate + H2O (R00658, EC 4.2.1.11). Catalysed by enolase 1/2/3: eno (Dmul_15680).
(10) Phosphoenolpyruvate => Pyruvate. ATP + Pyruvate <=> ADP + Phosphoenolpyruvate (R00200, EC 2.7.1.40). Catalysed by pyruvate kinase: pyk (Dmul_20560).

## Reaction sequence 2
(1) Pyruvate + Thiamin diphosphate => 2-(alpha-Hydroxyethyl)thiamine diphosphate. Pyruvate + Thiamin diphosphate <=> 2-(alpha-Hydroxyethyl)thiamine diphosphate + CO2 (R00014, EC 1.2.4.1). Catalysed by pyruvate dehydrogenase E1 component subunit alpha: pdhA1 (Dmul_23610), pdhA2 (Dmul_34800); pyruvate dehydrogenase E1 component subunit beta: pdhB2 (Dmul_34810), pdhB1 (Dmul_23600).
(2) 2-(alpha-Hydroxyethyl)thiamine diphosphate + Enzyme N6-(lipoyl)lysine <=> [Dihydrolipoyllysine-residue acetyltransferase] S-acetyldihydrolipoyllysine + Thiamin diphosphate (R03270, EC 1.2.4.1). Catalysed by pyruvate dehydrogenase E1 component subunit alpha: pdhA1, pdhA2; pyruvate dehydrogenase E1 component subunit beta: pdhB2, pdhB1.
(3) [Dihydrolipoyllysine-residue acetyltransferase] S-acetyldihydrolipoyllysine <=> Acetyl-CoA + Enzyme N6-(dihydrolipoyl)lysine. Acetyl-CoA + Enzyme N6-(dihydrolipoyl)lysine <=> CoA + [Dihydrolipoyllysine-residue acetyltransferase] S-acetyldihydrolipoyllysine (R02569, EC 2.3.1.12). Catalysed by pyruvate dehydrogenase E2 component (dihydrolipoyllysine-residue acetyltransferase): pdhC2 (Dmul_34820), pdhC1 (Dmul_23590).
- Alternative to steps 1-3: Pyruvate => Acetyl-CoA. Pyruvate + CoA + NAD+ <=> Acetyl-CoA + CO2 + NADH + H+ (R00209, EC 1.2.1.104). Catalysed by pyruvate dehydrogenase E1 component subunit alpha: pdhA1, pdhA2; pyruvate dehydrogenase E1 component subunit beta: pdhB2, pdhB1; dihydrolipoyl dehydrogenase: lpdA2 (Dmul_34830), lpdA1 (Dmul_20930); pyruvate dehydrogenase E2 component (dihydrolipoyllysine-residue acetyltransferase): pdhC2, pdhC1. Alternatively: 2 Reduced ferredoxin + Acetyl-CoA + CO2 + 2 H+ <=> 2 Oxidized ferredoxin + Pyruvate + CoA (R01196, EC 1.2.7.1, 1.2.7.11). Catalysed by pyruvate ferredoxin oxidoreductase alpha subunit: porA (Dmul_18550); pyruvate ferredoxin oxidoreductase beta subunit: porB (Dmul_18540); pyruvate ferredoxin oxidoreductase gamma subunit: porC (Dmul_18570); 2-oxoglutarate/2-oxoacid ferredoxin oxidoreductase subunit alpha: korA1 (Dmul_01970), korA3 (Dmul_14930), korA4 (Dmul_17100), vorB (Dmul_25150), korA2 (Dmul_02830); 2-oxoglutarate/2-oxoacid ferredoxin oxidoreductase subunit beta: korB3 (Dmul_14940), korB1 (Dmul_01980), korB4 (Dmul_17090), vorA (Dmul_25160), korB2 (Dmul_02820); pyruvate-ferredoxin/flavodoxin oxidoreductase: por (Dmul_18340). Alternatively: Pyruvate + CoA + Oxidized flavodoxin <=> Acetyl-CoA + CO2 + Reduced flavodoxin (R10866, EC 1.2.8.1). Catalysed by pyruvate-ferredoxin/flavodoxin oxidoreductase: por.
(4) Enzyme N6-(dihydrolipoyl)lysine <=> Enzyme N6-(lipoyl)lysine. Enzyme N6-(dihydrolipoyl)lysine + NAD+ <=> Enzyme N6-(lipoyl)lysine + NADH + H+ (R07618, EC 1.8.1.4). Catalysed by dihydrolipoyl dehydrogenase: lpdA2, lpdA1.

## Further reactions
- Oxaloacetate => Phosphoenolpyruvate. ATP + Oxaloacetate <=> ADP + Phosphoenolpyruvate + CO2 (R00341, EC 4.1.1.49). Catalysed by phosphoenolpyruvate carboxykinase (ATP): pckA (Dmul_01290).
- beta-D-Glucose => beta-D-Glucose 6-phosphate. ATP + beta-D-Glucose <=> ADP + beta-D-Glucose 6-phosphate (R01600, EC 2.7.1.2). Catalysed by glucokinase: glk.
- alpha-D-Glucose 6-phosphate <=> beta-D-Glucose 6-phosphate (R02739, EC 5.3.1.9). Catalysed by glucose-6-phosphate isomerase: pgi.
- alpha-D-Glucose 6-phosphate <=> beta-D-Fructose 6-phosphate (R02740, EC 5.3.1.9). Catalysed by glucose-6-phosphate isomerase: pgi.
- D-Fructose 6-phosphate <=> D-Fructose 1,6-bisphosphate. Diphosphate + D-Fructose 6-phosphate <=> Orthophosphate + D-Fructose 1,6-bisphosphate (R00764, EC 2.7.1.90). Catalysed by diphosphate-dependent phosphofructokinase: pfkA1 (Dmul_12220); ATP-dependent phosphofructokinase / diphosphate-dependent phosphofructokinase: pfkA2.
- D-Glyceraldehyde 3-phosphate => 3-Phospho-D-glycerate. D-Glyceraldehyde 3-phosphate + NADP+ + H2O <=> 3-Phospho-D-glycerate + NADPH + H+ (R01058, EC 1.2.1.9). Catalysed by glyceraldehyde-3-phosphate dehydrogenase (NADP+): gapN (Dmul_01720).
- Pyruvate <=> Phosphoenolpyruvate. ATP + Pyruvate + H2O <=> AMP + Phosphoenolpyruvate + Orthophosphate (R00199, EC 2.7.9.2). Catalysed by pyruvate, water dikinase: ppsA1 (Dmul_15870).
- Pyruvate <=> Phosphoenolpyruvate. ATP + Pyruvate + Orthophosphate <=> AMP + Phosphoenolpyruvate + Diphosphate (R00206, EC 2.7.9.1). Catalysed by pyruvate, orthophosphate dikinase: Dmul_30900, ppdK (Dmul_17360).
- Acetyl-CoA => Acetate. ATP + Acetate + CoA <=> ADP + Acetyl-CoA + Orthophosphate (R00229, EC 6.2.1.13). Catalysed by acetate---CoA ligase (ADP-forming): Dmul_27350, Dmul_29130, Dmul_20850.
- Acetate => Acetyl-CoA. ATP + Acetate + CoA <=> AMP + Diphosphate + Acetyl-CoA (R00235, EC 6.2.1.1). Catalysed by acetyl-CoA synthetase: acsA5 (Dmul_23620), acsA3 (Dmul_19320), acsA4 (Dmul_21830).
- Ethanol <=> Acetaldehyde. Ethanol + NAD+ <=> Acetaldehyde + NADH + H+ (R00754, EC 1.1.1.1). Catalysed by alcohol dehydrogenase: acdA8 (Dmul_28240); alcohol dehydrogenase, propanol-preferring: Dmul_16540; alcohol dehydrogenase: adh (Dmul_28270).
- D-Glucose 1-phosphate <=> alpha-D-Glucose 6-phosphate (R00959, EC 5.4.2.2). Catalysed by phosphoglucomutase: pgm (Dmul_19130); phosphomannomutase / phosphoglucomutase: algC (Dmul_39060).

This pathway is Glycolysis / Gluconeogenesis - Desulfococcus multivorans.
KEGG pathway dml00010
Class: Metabolism > Carbohydrate metabolism

Glycolysis is the process of converting glucose into pyruvate and generating small amounts of ATP (energy) and NADH (reducing power). It is a central pathway that produces important precursor metabolites: six-carbon compounds of glucose-6P and fructose-6P and three-carbon compounds of glycerone-P, glyceraldehyde-3P, glycerate-3P, phosphoenolpyruvate, and pyruvate. Acetyl-CoA, another important precursor metabolite, is produced by oxidative decarboxylation of pyruvate. When the enzyme genes of this pathway are examined in completely sequenced genomes, the reaction steps of three-carbon compounds from glycerone-P to pyruvate form a conserved core module, which is found in almost all organisms and which sometimes contains operon structures in bacterial genomes. Gluconeogenesis is a synthesis pathway of glucose from noncarbohydrate precursors. It is essentially a reversal of glycolysis with minor variations of alternative paths.

## Modules complete in this genome
- Glycolysis, core module involving three-carbon compounds (M00002)
- Glycolysis (Embden-Meyerhof pathway), glucose => pyruvate (M00001)
- Pyruvate oxidation, pyruvate => acetyl-CoA (M00307)
